EMBL GEMs Rickettsia japonica YH: genome-scale metabolic model of Rickettsia japonica YH
Built automatically with CarveMe from the RefSeq genome (Machado et al. 2018, PMID 30192979).

The model has 875 reactions, 733 metabolites and 210 genes. Metabolites by compartment: cytosol 512, periplasm 129, extracellular space 92.
The model file names no subsystems; reactions are grouped by the subsystem or pathway that their identifiers have in BiGG, VMH, KEGG or MetaCyc, so a group may be only a fragment of its pathway.

Subsystems (reactions, genes):
- Glycerophospholipid metabolism: 114, 7
- Cell Envelope Biosynthesis: 106, 23
- Exchange and demand reactions: 95, 0
- Transport, Inner Membrane: 77, 9
- Cofactor and Prosthetic Group Biosynthesis: 68, 41
- Transport: 47, 8
- Nucleotide Salvage Pathway: 38, 15
- Transport, extracellular: 28, 8
- Membrane Lipid Metabolism: 26, 8
- Murein Recycling: 25, 8
- Transport, Outer Membrane Porin: 21, 1
- Inorganic Ion Transport and Metabolism: 21, 10
- Lipopolysaccharide Biosynthesis / Recycling: 21, 12
- Lysine metabolism: 16, 5
- Alternate Carbon Metabolism: 16, 8
- Murein Biosynthesis: 11, 6
- Threonine and Lysine Metabolism: 9, 7
- Oxidative Phosphorylation: 9, 12
- Folate Metabolism: 9, 5
- Valine, leucine, and isoleucine metabolism: 8, 2
- Citric Acid Cycle: 8, 7
- Cysteine Metabolism: 7, 8
- Fatty Acid Metabolism: 6, 1
- Transport, Outer Membrane: 5, 0
- Pyruvate metabolism: 5, 1
- Reactions with no subsystem: 4, 4
- Glycolysis / Gluconeogenesis: 4, 2
- Nucleotide Metabolism: 3, 3
- Pyrimidine metabolism: 3, 2
- Glycine and Serine Metabolism: 3, 2
- NAD Metabolism: 3, 1
- PHAs Metabolism: 2, 0
- TCA cycle: 2, 2
- Alanine and Aspartate Metabolism: 2, 2
- Aromatic Compound degradation: 2, 0
- Vitamins and Cofactor Biosynthesis: 2, 1
- Purine and Pyrimidine Biosynthesis: 2, 2
- Methionine Metabolism: 2, 1
- Folate biosynthesis: 2, 1
- Galactose metabolism: 2, 0
- Glutamate metabolism: 2, 2
- Anaplerotic Reactions: 2, 2
- Biomass and maintenance functions: 2, 2
- Central Metabolism: 2, 3
- Tyrosine, Tryptophan, and Phenylalanine Metabolism: 2, 2
- Arginine and proline metabolism: 2, 1
- Glycine, serine, alanine, and threonine metabolism: 2, 1
- Aromatic Compounds Degradation, B Ketoadipate pathway: 1, 0
- Benzoate degradation: 1, 1
- Aminosugars metabolism: 1, 0
- Vitamins & Cofactor Biosynthesis: 1, 0
- Nucleotides: 1, 1
- ATP-driven transport: 1, 3
- Secondary transporters: 1, 0
- Purine metabolism: 1, 0
- Lysine biosynthesis: 1, 1
- DGLU transport: 1, 0
- Glyoxylate and dicarboxylate metabolism: 1, 1
- Butanoate metabolism: 1, 0
- Citrate cycle (TCA cycle): 1, 1
- Channel-type facilitator: 1, 1
- Carbohydrates and related molecules: 1, 0
- Terpenoid backbone biosynthesis: 1, 0
- Other: 1, 0
- Nitrite metabolism: 1, 1
- Photorespiration/Glyoxylate Degredation: 1, 0
- Amino Acid Metabolism: 1, 0
- Propanoate metabolism: 1, 1
- Histidine metabolism: 1, 1
- Pentose and glucuronate interconversions: 1, 0
- Pentose phosphate pathway: 1, 1
- Oxidoreduction of electron transfer metabolites: 1, 1
- Cofactor and Prosthetic Group Metabolism: 1, 2
- Aminosugar metabolism: 1, 1

Biomass reaction Biomass reaction: 0.000215957 10-Formyltetrahydrofolate + 0.497466 L-Alanine + 0.000215957 S-Adenosyl-L-methionine + 0.286451 L-Arginine + 0.233442 L-Asparagine + 0.233442 L-Aspartate + 52.4155 ATP + 0.00504062 Calcium + 0.00504062 Chloride + 0.000557809 Coenzyme A + 9.68419e-05 Co2+ + 0.129292 CTP + 0.000686609 Cu2+ + 0.0886878 L-Cysteine + 0.0253397 DATP + 0.0261638 DCTP + 0.0261638 DGTP + 0.0253397 DTTP + 0.000215957 Flavin adenine dinucleotide oxidized + 0.00650293 Fe2+ + 0.00756142 Fe3+ + 0.254849 L-Glutamine + 0.254849 L-Glutamate + 0.59329 Glycine + 0.208303 GTP + 47.0666 H2O + 0.0917461 L-Histidine + 0.281354 L-Isoleucine + 0.189029 Potassium + 0.436303 L-Leucine + 0.332324 L-Lysine + 0.148832 L-Methionine + 0.00840103 Magnesium + 0.000215957 5,10-Methylenetetrahydrofolate + 0.000669178 Mn2+ + 9.68419e-05 Menaquinol 8 + 0.00177318 Nicotinamide adenine dinucleotide + 0.000432883 Nicotinamide adenine dinucleotide phosphate + 0.179414 L-Phenylalanine + 0.214074 L-Proline + 0.000215957 Pyridoxal 5'-phosphate + 0.000215957 Riboflavin + 0.208977 L-Serine + 0.004201 Sulfate + 0.000215957 5,6,7,8-Tetrahydrofolate + 0.000215957 Thiamine diphosphate + 0.245675 L-Threonine + 0.0550478 L-Tryptophan + 0.133541 L-Tyrosine + 0.0968419 Undecaprenyl-diphospho-N-acetylmuramoyl-(N-acetylglucosamine)-L-ala-D-glu-meso-2,6-diaminopimeloyl-D-ala-D-ala + 0.139553 UTP + 0.409798 L-Valine + 0.000330231 Zinc => 52.2462 ADP + 52.2462 H+ + 52.242 Phosphate + 0.749462 Diphosphate